Organism: Tepiditoga spiralis. Proteins placed by automatic annotation (unreviewed entries).

Sub-pathway: CoA from (R)-pantothenate
Step 1 of 5: pantothenate kinase (EC 2.7.1.33). Genes: coaX (OSSY52_15450, A0A7G1G857)
  (R)-pantothenate + ATP = (R)-4'-phosphopantothenate + ADP + H(+) [RHEA:16373]
Step 3 of 5: phosphopantothenoylcysteine decarboxylase (EC 4.1.1.36); phosphopantothenate--cysteine ligase (CTP) (EC 6.3.2.5). Genes: coaBC (OSSY52_02700, A0A7G1G9W4)
  N-[(R)-4-phosphopantothenoyl]-L-cysteine + H(+) = (R)-4'-phosphopantetheine + CO2 [RHEA:16793]
  (R)-4'-phosphopantothenate + L-cysteine + CTP = N-[(R)-4-phosphopantothenoyl]-L-cysteine + CMP + diphosphate + H(+) [RHEA:19397]
Step 4 of 5: pantetheine-phosphate adenylyltransferase (EC 2.7.7.3). Genes: coaD (OSSY52_19650, A0A7G1G9D3)
  (R)-4'-phosphopantetheine + ATP + H(+) = 3'-dephospho-CoA + diphosphate [RHEA:19801]
Step 5 of 5: dephospho-CoA kinase (EC 2.7.1.24). Genes: coaE (OSSY52_07050, A0A7G1G638)
  3'-dephospho-CoA + ATP = ADP + CoA + H(+) [RHEA:18245]

Pathway: coenzyme A biosynthesis (cofactor biosynthesis) in Tepiditoga spiralis.
